Protein sumoylation in Oryzias latipes

Class: Protein modification. Proteins placed by automatic annotation (unreviewed entries).

Other members. Genes: LOC101169428 (H2L9P9), pias4a (H2LJS3), pias1b (H2LQV1), uba2 (H2MB35), pias2 (H2MSG4), nsmce2 (A0A3B3H8A4)
